Organism: Effusibacillus dendaii. Proteins placed by automatic annotation (unreviewed entries).

Sub-pathway: spermidine from putrescine
Step 1 of 1: spermidine synthase (EC 2.5.1.16). Genes: speE (skT53_26160, A0A7I8DIG7)
  S-adenosyl 3-(methylsulfanyl)propylamine + putrescine = S-methyl-5'-thioadenosine + spermidine + H(+) [RHEA:12721]

Pathway: spermidine biosynthesis (amine and polyamine biosynthesis) in Effusibacillus dendaii.
